Porphyrin metabolism - Methanobrevibacter olleyae
KEGG pathway mol00860
Organism: Methanobrevibacter olleyae (Prokaryotes > Archaea > Methanobacteriota > Methanobrevibacter)
The steps and any description are KEGG's general ones. This genome's genes are matched to them by orthology.
Class: Metabolism > Metabolism of cofactors and vitamins

Porphyrins are a group of chemical compounds with the backbone ring structure consisting of four linked pyrrole units. Metal complexes of porphyrins, as well as those of corrinoids with the one-carbon shorter ring structure, play important biological roles. They include iron-containing heme, magnesium-containing chlorophyll, nickel-containing coenzyme F430 and cobalt-containing cobamide (such as vitamin B12 coenzyme) as shown in this map.

Cobalamin biosynthesis, anaerobic, uroporphyrinogen III => sirohydrochlorin => cobyrinate a,c-diamide (module M00924, partly present):
1) Uroporphyrinogen III => Precorrin 2. 2 S-Adenosyl-L-methionine + Uroporphyrinogen III <=> 2 S-Adenosyl-L-homocysteine + Precorrin 2 (R03194, EC 2.1.1.107). Catalysed by uroporphyrin-III C-methyltransferase: YLM1_1026.
2) Precorrin 2 => Sirohydrochlorin. Precorrin 2 + NAD+ <=> Sirohydrochlorin + NADH + H+ (R03947, EC 1.3.1.76). Catalysed by precorrin-2 dehydrogenase: YLM1_1307.
3) Sirohydrochlorin => Cobalt-sirohydrochlorin. Sirohydrochlorin + Cobalt ion <=> Cobalt-sirohydrochlorin + 2 H+ (R05807, EC 4.99.1.3). Catalysed by sirohydrochlorin cobaltochelatase: YLM1_0243.
4) Cobalt-sirohydrochlorin => Cobalt-factor III. Cobalt-sirohydrochlorin + S-Adenosyl-L-methionine <=> Cobalt-factor III + S-Adenosyl-L-homocysteine (R05808, EC 2.1.1.151). Catalysed by precorrin-2/cobalt-factor-2 C20-methyltransferase: YLM1_0234.
5) Cobalt-factor III => Cobalt-precorrin 4. S-Adenosyl-L-methionine + Cobalt-factor III + Reduced acceptor <=> S-Adenosyl-L-homocysteine + Cobalt-precorrin 4 + Acceptor (R11580, EC 2.1.1.272). Catalysed by precorrin-3B C17-methyltransferase / cobalt-factor III methyltransferase: YLM1_0238, YLM1_1618.
6) Cobalt-precorrin 4 => Cobalt-precorrin 5A. Cobalt-precorrin 4 + S-Adenosyl-L-methionine <=> Cobalt-precorrin 5A + S-Adenosyl-L-homocysteine (R05810, EC 2.1.1.271). Catalysed by precorrin-4/cobalt-precorrin-4 C11-methyltransferase: YLM1_0236.
7) Cobalt-precorrin 5A => Cobalt-precorrin 5B. Cobalt-precorrin 5A + H2O <=> Cobalt-precorrin 5B + Acetaldehyde (R07772, EC 3.7.1.12). Catalysed by cobalt-precorrin 5A hydrolase: YLM1_0237.
8) Cobalt-precorrin 5B => Cobalt-precorrin 6. Cobalt-precorrin 5B + S-Adenosyl-L-methionine <=> Cobalt-precorrin 6 + S-Adenosyl-L-homocysteine (R07773, EC 2.1.1.195). Catalysed by cobalt-precorrin-5B (C1)-methyltransferase: YLM1_0235.
9) Cobalt-precorrin 6 => Cobalt-dihydro-precorrin 6. Cobalt-precorrin 6 + NADH + H+ <=> Cobalt-dihydro-precorrin 6 + NAD+ (R05812, EC 1.3.1.106). Catalysed by precorrin-6A/cobalt-precorrin-6A reductase: YLM1_0239.
10) Cobalt-dihydro-precorrin 6 => Cobalt-precorrin 7. Cobalt-dihydro-precorrin 6 + S-Adenosyl-L-methionine <=> Cobalt-precorrin 7 + S-Adenosyl-L-homocysteine + CO2 (R07774, EC 2.1.1.196). Catalysed by precorrin-6B C5,15-methyltransferase / cobalt-precorrin-6B C5,C15-methyltransferase: YLM1_0240.
11) Cobalt-precorrin 7 => Cobalt-precorrin 8. Cobalt-precorrin 7 + S-Adenosyl-L-methionine <=> Cobalt-precorrin 8 + S-Adenosyl-L-homocysteine (R07775, EC 2.1.1.289). Catalysed by precorrin-6B C5,15-methyltransferase / cobalt-precorrin-6B C5,C15-methyltransferase: YLM1_0240.
12) Cobalt-precorrin 8 <=> Cobyrinate (R05814, EC 5.4.99.60). Catalysed by precorrin-8X/cobalt-precorrin-8 methylmutase: YLM1_0242.
13) Cobyrinate => Cob(II)yrinate a,c diamide. Cobyrinate + 2 L-Glutamine + 2 ATP + 2 H2O <=> Cob(II)yrinate a,c diamide + 2 L-Glutamate + 2 ADP + 2 Orthophosphate (R05815, EC 6.3.5.11). Catalysed by cobyrinic acid a,c-diamide synthase: YLM1_0241, YLM1_1663.

Cobalamin biosynthesis, aerobic, uroporphyrinogen III => precorrin 2 => cobyrinate a,c-diamide (module M00925, partly present):
1) Uroporphyrinogen III => Precorrin 2. Reaction R03194 (YLM1_1026), as in step 1 of module M00924.
2) Precorrin 2 => Precorrin 3A. S-Adenosyl-L-methionine + Precorrin 2 <=> S-Adenosyl-L-homocysteine + Precorrin 3A + H+ (R03948, EC 2.1.1.130). Catalysed by precorrin-2/cobalt-factor-2 C20-methyltransferase: YLM1_0234.
3) Precorrin 3A => Precorrin 3B. Reaction R05217. No gene is listed for this step.
4) Precorrin 3B => Precorrin 4. S-Adenosyl-L-methionine + Precorrin 3B <=> S-Adenosyl-L-homocysteine + Precorrin 4 (R05180, EC 2.1.1.131). Catalysed by precorrin-3B C17-methyltransferase / cobalt-factor III methyltransferase: YLM1_0238, YLM1_1618.
5) Precorrin 4 => Precorrin 5. S-Adenosyl-L-methionine + Precorrin 4 <=> S-Adenosyl-L-homocysteine + Precorrin 5 (R05181, EC 2.1.1.133). Catalysed by precorrin-4/cobalt-precorrin-4 C11-methyltransferase: YLM1_0236.
6) Precorrin 5 => Precorrin 6X. Reaction R05219. No gene is listed for this step.
7) Precorrin 6X => Precorrin 6Y. Precorrin 6Y + NADP+ <=> Precorrin 6X + NADPH + H+ (R05150, EC 1.3.1.54). Catalysed by precorrin-6A/cobalt-precorrin-6A reductase: YLM1_0239.
8) Precorrin 6Y => Precorrin 8X. 2 S-Adenosyl-L-methionine + Precorrin 6Y <=> 2 S-Adenosyl-L-homocysteine + Precorrin 8X + CO2 (R05149, EC 2.1.1.132). Catalysed by precorrin-6B C5,15-methyltransferase / cobalt-precorrin-6B C5,C15-methyltransferase: YLM1_0240.
9) Precorrin 8X <=> Hydrogenobyrinate (R05177, EC 5.4.99.61). Catalysed by precorrin-8X/cobalt-precorrin-8 methylmutase: YLM1_0242.
10) Hydrogenobyrinate => Hydrogenobyrinate a,c diamide. Hydrogenobyrinate + 2 L-Glutamine + 2 ATP + 2 H2O <=> Hydrogenobyrinate a,c diamide + 2 Orthophosphate + 2 L-Glutamate + 2 ADP (R05224, EC 6.3.5.9). Catalysed by cobyrinic acid a,c-diamide synthase: YLM1_0241, YLM1_1663.
11) Hydrogenobyrinate a,c diamide => Cob(II)yrinate a,c diamide. Hydrogenobyrinate a,c diamide + Cobalt ion + ATP + H2O <=> Cob(II)yrinate a,c diamide + Orthophosphate + ADP + H+ (R05227, EC 6.6.1.2). Catalysed by cobaltochelatase CobN: YLM1_1795.

Siroheme biosynthesis, glutamyl-tRNA => siroheme (module M00846, partly present):
1) L-Glutamyl-tRNA(Glu) => (S)-4-Amino-5-oxopentanoate. L-Glutamyl-tRNA(Glu) + NADPH + H+ <=> (S)-4-Amino-5-oxopentanoate + tRNA(Glu) + NADP+ (R04109, EC 1.2.1.70). Catalysed by glutamyl-tRNA reductase: YLM1_1308.
2) (S)-4-Amino-5-oxopentanoate => 5-Aminolevulinate. 5-Aminolevulinate <=> (S)-4-Amino-5-oxopentanoate (R02272, EC 5.4.3.8). Catalysed by glutamate-1-semialdehyde 2,1-aminomutase: YLM1_0543.
3) 5-Aminolevulinate => Porphobilinogen. 2 5-Aminolevulinate <=> Porphobilinogen + 2 H2O (R00036, EC 4.2.1.24). Catalysed by porphobilinogen synthase: YLM1_1046.
4) Porphobilinogen => Hydroxymethylbilane. 4 Porphobilinogen + H2O <=> Hydroxymethylbilane + 4 Ammonia (R00084, EC 2.5.1.61). Catalysed by hydroxymethylbilane synthase: YLM1_1200.
5) Hydroxymethylbilane => Uroporphyrinogen III. Hydroxymethylbilane <=> Uroporphyrinogen III + H2O (R03165, EC 4.2.1.75). Catalysed by uroporphyrinogen-III synthase: YLM1_1030.
6) Uroporphyrinogen III => Precorrin 2. Reaction R03194 (YLM1_1026), as in step 1 of module M00924.
7) Precorrin 2 => Sirohydrochlorin. Reaction R03947 (YLM1_1307), as in step 2 of module M00924.
8) Sirohydrochlorin => Siroheme. Reaction R02864. No gene is listed for this step.

Coenzyme F430 biosynthesis, sirohydrochlorin => coenzyme F430 (module M00836, partly present):
1) Sirohydrochlorin => Nickel-sirohydrochlorin. Reaction R11626. No gene is listed for this step.
2) Nickel-sirohydrochlorin => Nickel-sirohydrochlorin a,c-diamide. Reaction R11627. No gene is listed for this step.
3) Nickel-sirohydrochlorin a,c-diamide => 15,17(3)-Seco-F430-17(3)-acid. ATP + Nickel-sirohydrochlorin a,c-diamide + 3 Reduced acceptor + H2O <=> ADP + Orthophosphate + 15,17(3)-Seco-F430-17(3)-acid + 3 Acceptor (R11628, EC 6.3.3.7). Catalysed by Ni-sirohydrochlorin a,c-diamide reductive cyclase subunit CfbC: YLM1_0966; Ni-sirohydrochlorin a,c-diamide reductive cyclase subunit CfbD: YLM1_1498.
4) 15,17(3)-Seco-F430-17(3)-acid => Coenzyme F430. 15,17(3)-Seco-F430-17(3)-acid + ATP <=> Coenzyme F430 + ADP + Orthophosphate (R11629, EC 6.4.1.9). Catalysed by coenzyme F430 synthetase: YLM1_1199.

Further reactions:
- L-Glutamate => L-Glutamyl-tRNA(Glu). tRNA(Glu) + L-Glutamate + ATP <=> L-Glutamyl-tRNA(Glu) + Diphosphate + AMP (R05578, EC 6.1.1.17). Catalysed by glutamyl-tRNA synthetase: YLM1_0499.
- Adenosyl cobyrinate a,c diamide => Adenosyl cobyrinate hexaamide. Adenosyl cobyrinate a,c diamide + 4 L-Glutamine + 4 ATP + 4 H2O <=> Adenosyl cobyrinate hexaamide + 4 L-Glutamate + 4 Orthophosphate + 4 ADP (R05225, EC 6.3.5.10). Catalysed by adenosylcobyric acid synthase: YLM1_1128.
- Adenosyl cobyrinate hexaamide => Adenosyl cobinamide. ATP + Adenosyl cobyrinate hexaamide + (R)-1-Aminopropan-2-ol <=> ADP + Orthophosphate + Adenosyl cobinamide (R07302, EC 6.3.1.10). Catalysed by adenosylcobinamide-phosphate synthase: YLM1_1612.
- Adenosyl cobyrinate hexaamide => Adenosyl cobinamide phosphate. Adenosyl cobyrinate hexaamide + D-1-Aminopropan-2-ol O-phosphate + ATP <=> Adenosyl cobinamide phosphate + ADP + Orthophosphate (R06529, EC 6.3.1.10). Catalysed by adenosylcobinamide-phosphate synthase: YLM1_1612.
- Adenosyl cobinamide phosphate => Adenosine-GDP-cobinamide. Adenosyl cobinamide phosphate + GTP <=> Adenosine-GDP-cobinamide + Diphosphate (R05222, EC 2.7.7.62). Catalysed by adenosylcobinamide-phosphate guanylyltransferase: YLM1_1368.
- Adenosine-GDP-cobinamide + alpha-Ribazole => Cobamide coenzyme. Cobamide coenzyme + GMP <=> Adenosine-GDP-cobinamide + alpha-Ribazole (R05223, EC 2.7.8.26). Catalysed by adenosylcobinamide-GDP ribazoletransferase: YLM1_1343.
- Fe2+ => Fe3+. Oxygen + 4 Fe2+ + 4 H+ <=> 4 Fe3+ + 2 H2O (R00078, EC 1.16.3.1). Catalysed by bacterioferritin: YLM1_1587.
- Adenosyl cobinamide => Adenosyl cobyrinate hexaamide. Adenosyl cobyrinate hexaamide + (R)-1-Aminopropan-2-ol <=> Adenosyl cobinamide + H2O (R05226, EC 3.5.1.90). Catalysed by adenosylcobinamide hydrolase: YLM1_0611.
